OMERI01G04420 targets (part 1 of 5)
Oryza meridionalis, PlantRegMap

Method: promoter scan with the factor's binding motif, no further support

Genes with the motif in their promoter (10118):
OMERI02G10550, OMERI05G20480, OMERI07G14560, OMERI01G14780, OMERI03G22180, OMERI03G17620, OMERI04G15200, OMERI02G17680, OMERI03G20900, OMERI03G29510, OMERI06G10130, OMERI07G10760, OMERI06G06500, OMERI05G22360, OMERI04G07090, OMERI04G00960, OMERI10G12590, OMERI02G11410, OMERI10G14610, OMERI05G09410, OMERI07G21220, OMERI01G01410, OMERI07G18200, OMERI11G03460, OMERI06G11030,
OMERI01G03310, OMERI12G10380, OMERI01G25310, OMERI07G22860, OMERI08G17280, OMERI02G35670, OMERI07G08810, OMERI11G07370, OMERI10G01510, OMERI12G07780, TRNA_396, OMERI07G04740, OMERI02G35240, OMERI02G24620, OMERI06G26860, OMERI03G00330, OMERI11G18790, OMERI10G05490, OMERI05G06490, OMERI05G06670, OMERI07G04860, OMERI11G00940, OMERI07G21250, OMERI02G20770, OMERI09G00070,
OMERI12G04600, OMERI03G02470, OMERI01G14380, OMERI03G32390, OMERI05G07750, OMERI12G00960, OMERI11G03300, OMERI10G00760, OMERI05G14700, OMERI06G20410, OMERI02G03510, OMERI07G03150, OMERI01G03000, OMERI02G14170, OMERI01G41600, OMERI02G08030, OMERI06G18610, OMERI12G06830, OMERI03G29080, OMERI04G03300, OMERI03G16800, OMERI05G11990, NCRNA_37, OMERI11G06980, OMERI02G28760,
OMERI02G12590, OMERI02G01150, OMERI11G14840, NCRNA_402, OMERI03G26250, NCRNA_6951, OMERI09G06160, OMERI05G21750, OMERI06G24100, OMERI04G10070, OMERI12G14920, OMERI01G19540, OMERI06G02470, OMERI03G02010, MLO, OMERI06G13340, OMERI02G05860, OMERI03G37510, OMERI02G03920, OMERI01G21060, OMERI05G19560, OMERI08G04890, OMERI06G21390, OMERI06G18260, TRNA_81,
OMERI06G01200, OMERI06G18590, OMERI06G16380, OMERI03G28980, NCRNA_6735, OMERI05G16990, OMERI06G14010, OMERI06G01170, OMERI09G09740, OMERI03G16340, OMERI09G12190, OMERI10G04270, OMERI01G04470, OMERI06G06550, OMERI08G10590, OMERI06G27060, OMERI04G13880, OMERI04G16560, OMERI07G04400, OMERI02G33690, OMERI05G23120, OMERI06G06670, OMERI07G01460, OMERI01G22320, OMERI05G03850,
OMERI04G12910, OMERI06G24270, OMERI02G02560, OMERI09G02470, OMERI11G16290, OMERI11G11080, OMERI02G12440, NCRNA_472, OMERI10G13200, OMERI02G01950, OMERI07G15780, OMERI12G07670, OMERI04G23340, OMERI07G03340, OMERI05G04380, OMERI01G19420, NCRNA_2013, OMERI06G21470, OMERI03G26260, OMERI08G05160, OMERI08G15160, OMERI03G09470, OMERI05G24060, OMERI02G07690, OMERI06G06240,
OMERI12G12460, NCRNA_931, OMERI04G14970, OMERI02G19100, OMERI07G18630, OMERI07G12220, OMERI04G06020, OMERI08G07430, OMERI10G08460, OMERI07G04920, OMERI05G03350, OMERI09G14690, OMERI10G09270, OMERI03G19450, OMERI09G08910, OMERI07G14140, OMERI03G08550, OMERI01G10890, OMERI04G04340, OMERI07G10970, OMERI10G13690, OMERI11G06010, OMERI10G07810, OMERI05G10340, OMERI06G03010,
OMERI02G02910, OMERI04G04730, OMERI04G11190, OMERI01G25780, OMERI01G01060, OMERI11G10710, OMERI08G16010, OMERI11G18860, OMERI06G10300, OMERI02G22260, OMERI03G25130, OMERI09G00590, OMERI03G29560, OMERI06G22650, OMERI02G14880, OMERI10G10630, OMERI09G08780, OMERI04G22170, OMERI06G16450, OMERI10G05250, OMERI02G30580, OMERI07G08240, OMERI05G20250, OMERI03G35180, OMERI02G26450,
OMERI09G09600, OMERI08G14290, OMERI02G24630, NCRNA_1705, OMERI06G07910, OMERI04G19600, OMERI07G17860, NCRNA_567, TRNA_97, OMERI05G03790, OMERI10G00270, OMERI02G00370, OMERI02G26600, OMERI08G00300, OMERI09G09180, OMERI07G12000, NCRNA_605, OMERI02G21700, OMERI07G07000, OMERI02G14390, OMERI12G04550, OMERI12G02830, OMERI07G06930, OMERI11G13040, OMERI01G26820,
OMERI02G26780, OMERI01G41990, OMERI05G07540, OMERI08G04390, OMERI05G11930, OMERI09G07280, OMERI01G08890, OMERI12G13760, OMERI04G09510, OMERI09G07170, OMERI03G28270, OMERI09G12220, OMERI01G10160, OMERI02G34800, OMERI02G27700, OMERI09G10660, OMERI12G13700, OMERI02G29620, OMERI10G11030, OMERI07G22010, OMERI02G21990, OMERI04G07190, OMERI08G05060, OMERI04G18030, NCRNA_437,
OMERI04G17430, OMERI08G13230, OMERI01G04210, OMERI01G34600, OMERI06G25840, OMERI07G20190, OMERI05G07500, OMERI07G20080, OMERI06G05550, OMERI06G06530, OMERI10G10280, OMERI03G18020, OMERI10G04510, OMERI06G23310, OMERI03G08470, OMERI08G14760, OMERI10G06690, NCRNA_985, OMERI07G17750, OMERI11G09480, OMERI03G33840, OMERI08G09700, OMERI09G09430, OMERI01G06770, OMERI02G22970,
OMERI12G02440, OMERI03G22510, OMERI01G31950, OMERI10G14930, OMERI01G29210, OMERI07G09990, OMERI07G03660, OMERI05G00130, OMERI12G03000, OMERI11G15480, OMERI08G08850, OMERI03G20120, OMERI08G16480, OMERI01G32750, OMERI01G06510, OMERI12G02690, OMERI10G11820, OMERI04G23830, OMERI06G09610, OMERI02G29840, NCRNA_207, OMERI02G17260, OMERI10G03520, OMERI03G29960, OMERI01G04220,
OMERI05G19990, OMERI06G10780, OMERI07G17000, OMERI01G12800, OMERI03G33770, OMERI01G31070, OMERI05G17720, OMERI02G34600, NCRNA_1716, OMERI02G22790, OMERI03G36850, OMERI03G36270, OMERI01G24450, OMERI04G06670, OMERI12G01380, OMERI06G02310, OMERI10G14330, OMERI10G12150, OMERI03G34990, OMERI04G21230, OMERI12G09250, OMERI05G16340, OMERI03G12460, OMERI03G27890, OMERI04G06710,
OMERI03G31510, OMERI02G22350, OMERI01G29240, OMERI08G12850, OMERI08G00320, OMERI03G10600, OMERI01G01820, OMERI02G20710, OMERI04G03060, OMERI06G22040, OMERI08G15620, OMERI01G41800, OMERI01G33880, OMERI06G19160, OMERI02G05980, OMERI07G12270, OMERI11G12100, OMERI07G10390, OMERI02G22680, OMERI02G32460, OMERI02G17210, OMERI03G34470, OMERI11G15110, OMERI05G17410, OMERI05G14830,
OMERI07G14780, OMERI01G11630, OMERI01G27370, OMERI07G21190, OMERI08G12220, OMERI12G06540, OMERI03G32560, OMERI04G15610, OMERI01G09960, OMERI02G13210, OMERI06G05780, OMERI09G14820, OMERI10G12030, OMERI03G29430, OMERI06G02500, OMERI09G08670, OMERI02G20520, OMERI10G05480, OMERI01G24580, OMERI03G37860, OMERI01G00060, OMERI06G14260, OMERI08G16580, OMERI11G14280, OMERI08G15720,
OMERI05G00770, OMERI03G12050, OMERI05G11570, OMERI06G10950, OMERI02G00390, TRNA_156, OMERI06G09020, OMERI02G00710, OMERI03G08340, OMERI01G23590, OMERI04G14090, OMERI09G09390, OMERI12G07160, OMERI01G30090, OMERI07G04850, OMERI08G09040, OMERI07G00070, OMERI07G04590, OMERI06G05890, OMERI08G17270, OMERI09G09150, OMERI08G09000, OMERI01G14530, OMERI03G21470, OMERI03G27060,
OMERI10G14010, OMERI05G23070, OMERI07G10290, OMERI12G02500, OMERI04G03620, OMERI06G21760, OMERI12G13840, OMERI09G14190, OMERI02G35620, OMERI02G17760, OMERI08G15690, OMERI02G13010, OMERI05G10150, OMERI11G00910, OMERI07G12070, OMERI09G07520, OMERI06G25770, OMERI11G09220, OMERI06G20610, OMERI11G09590, OMERI09G08470, OMERI09G02480, OMERI06G06570, OMERI02G33090, OMERI05G07420,
OMERI02G16480, NCRNA_1953, OMERI10G10920, OMERI02G32890, OMERI12G14930, OMERI01G18890, OMERI07G02150, OMERI08G18060, OMERI11G03670, OMERI05G14790, OMERI02G27820, OMERI05G05430, OMERI02G06820, OMERI08G02610, OMERI02G20650, OMERI12G04720, OMERI07G18360, OMERI02G23540, OMERI06G07270, OMERI02G06170, OMERI10G03070, OMERI01G40000, OMERI05G04520, OMERI07G04340, OMERI10G07010,
OMERI03G36150, OMERI03G24950, OMERI02G32990, OMERI09G05560, OMERI03G00340, OMERI05G20170, OMERI07G14610, OMERI07G13400, OMERI02G19170, OMERI02G06840, OMERI05G09080, OMERI07G17110, OMERI03G03740, OMERI03G16690, OMERI11G14710, OMERI02G16630, OMERI06G25980, OMERI10G13870, OMERI02G27320, OMERI08G02490, OMERI03G37830, OMERI01G31080, OMERI06G18370, OMERI12G05130, OMERI05G13500,
OMERI10G08900, TRNA_427, OMERI03G12760, OMERI03G27100, OMERI01G07280, OMERI01G15820, OMERI04G07860, OMERI08G02500, OMERI03G05310, OMERI01G23110, OMERI12G00190, OMERI04G05760, OMERI02G30600, OMERI01G13950, OMERI01G07940, OMERI04G12110, OMERI09G11540, OMERI09G13160, OMERI03G34160, OMERI09G03600, NCRNA_343, OMERI07G06270, OMERI07G18310, OMERI01G39340, OMERI02G23990,
OMERI05G23790, OMERI09G07250, OMERI03G30290, OMERI08G14240, OMERI08G04070, OMERI03G16090, OMERI04G22400, OMERI09G06860, OMERI05G01000, OMERI05G23150, OMERI12G00920, OMERI02G09120, OMERI01G41090, OMERI01G28220, OMERI09G02170, OMERI03G27780, OMERI06G27010, OMERI02G11530, OMERI01G19060, OMERI01G24590, OMERI03G32830, OMERI03G16630, OMERI07G23700, OMERI11G15920, OMERI01G25740,
OMERI05G02040, OMERI04G11860, OMERI12G11190, OMERI11G05220, OMERI11G06710, OMERI10G03010, OMERI09G10290, OMERI08G03170, OMERI03G14250, OMERI08G05720, OMERI04G14140, OMERI05G17440, OMERI04G00160, OMERI12G04130, OMERI01G28530, OMERI04G05000, OMERI02G23110, OMERI02G27640, OMERI02G27890, OMERI06G03270, OMERI01G34740, OMERI12G03910, OMERI06G15500, OMERI01G28210, OMERI03G35520,
OMERI05G00170, OMERI03G36160, OMERI07G01450, OMERI11G04890, OMERI04G15820, OMERI06G13880, OMERI07G20270, OMERI12G14690, OMERI05G16740, NCRNA_6704, OMERI01G35510, OMERI01G27720, OMERI04G04580, OMERI04G20230, OMERI08G08520, OMERI02G30750, OMERI07G05500, OMERI07G19910, NCRNA_58, OMERI03G22870, OMERI12G14010, OMERI11G00800, OMERI12G10250, OMERI01G36350, OMERI02G05340,
OMERI03G36200, OMERI01G04530, OMERI01G07980, OMERI05G21060, OMERI12G11210, OMERI02G29180, OMERI01G39000, OMERI09G08510, OMERI09G08110, OMERI03G10740, OMERI08G11240, OMERI05G20690, OMERI06G13810, OMERI04G04060, OMERI11G05980, OMERI04G11230, OMERI03G35920, OMERI11G07880, OMERI05G19540, OMERI06G09680, OMERI07G06810, OMERI01G00590, OMERI10G09820, OMERI11G07410, OMERI02G17510,
OMERI07G02540, OMERI05G16270, OMERI08G16740, OMERI03G05920, OMERI03G14790, OMERI01G22380, OMERI02G18770, OMERI05G02790, OMERI07G00990, OMERI03G01290, OMERI08G15870, OMERI01G33420, OMERI01G02090, OMERI01G11820, OMERI04G22560, OMERI08G02600, OMERI02G16470, OMERI12G14180, OMERI01G19920, OMERI04G20000, OMERI06G20840, OMERI07G05280, OMERI02G00190, NCRNA_7221, OMERI05G19690,
OMERI06G27210, OMERI01G18350, OMERI08G07630, OMERI06G04830, OMERI03G11860, OMERI06G26220, OMERI04G23020, OMERI11G08280, OMERI12G02670, OMERI01G11280, OMERI02G18490, OMERI07G20940, OMERI01G28100, OMERI01G40580, OMERI10G12510, OMERI03G09090, OMERI04G23290, OMERI10G12830, OMERI09G02800, OMERI06G26310, OMERI02G01640, OMERI03G14420, OMERI12G07270, OMERI12G01880, OMERI03G30660,
OMERI06G21920, OMERI07G22230, OMERI05G12580, OMERI10G11590, OMERI08G08150, OMERI02G08320, OMERI06G14820, OMERI02G26800, OMERI02G22740, OMERI04G26130, OMERI07G14090, OMERI06G14130, OMERI04G02740, OMERI05G18820, OMERI02G33000, OMERI11G16680, OMERI01G06330, OMERI12G05810, OMERI11G10510, OMERI06G02440, OMERI03G07610, OMERI02G01130, OMERI11G16940, OMERI11G14270, OMERI10G02150,
OMERI06G00830, OMERI06G03880, OMERI11G02750, OMERI03G06460, OMERI06G02270, OMERI12G13120, OMERI01G20920, OMERI01G31250, OMERI08G01250, OMERI02G23220, OMERI04G15660, OMERI08G15930, OMERI01G29120, OMERI03G37080, OMERI03G22040, OMERI07G21660, OMERI02G14320, OMERI02G10270, OMERI01G31410, OMERI06G16240, OMERI02G05880, OMERI02G23780, OMERI04G02440, OMERI07G16310, OMERI11G09580,
OMERI02G10670, OMERI07G23720, OMERI08G14950, OMERI01G01770, OMERI10G02960, OMERI08G00920, OMERI08G04440, OMERI12G10610, OMERI03G25460, OMERI09G02330, OMERI09G03210, OMERI09G11460, OMERI12G14230, OMERI10G11650, OMERI03G18910, OMERI02G18150, OMERI08G05270, OMERI09G10700, OMERI07G19210, OMERI08G01510, OMERI03G01380, OMERI03G17690, OMERI02G25830, OMERI03G20090, OMERI09G06010,
OMERI02G02040, OMERI08G12260, OMERI06G10690, OMERI06G25150, OMERI12G09780, OMERI01G31900, OMERI08G12510, OMERI10G14020, OMERI12G08200, OMERI06G11900, OMERI10G00160, OMERI07G04990, OMERI08G06920, OMERI01G10310, OMERI07G09350, OMERI02G19390, OMERI07G22310, OMERI01G32190, OMERI06G27800, OMERI10G12490, OMERI10G10580, OMERI12G05500, OMERI06G07430, OMERI12G02560, OMERI10G01900,
OMERI09G09210, OMERI03G00300, OMERI03G27410, OMERI04G10630, OMERI06G17430, OMERI01G15810, OMERI01G35700, OMERI09G01940, OMERI01G35280, OMERI05G05010, OMERI03G05180, NCRNA_903, OMERI09G08750, OMERI03G19340, OMERI12G13630, OMERI12G05530, OMERI03G22760, OMERI01G09040, OMERI02G04250, OMERI01G05890, OMERI02G27370, OMERI02G29310, OMERI05G17040, OMERI07G03110, OMERI09G04360,
OMERI03G08130, OMERI01G28740, OMERI08G07250, OMERI05G05160, OMERI08G07120, OMERI01G00370, OMERI03G22410, OMERI05G22150, NCRNA_157, OMERI07G05690, OMERI07G09660, OMERI03G23220, OMERI02G12910, OMERI01G34940, OMERI01G18500, OMERI11G18730, OMERI02G22540, OMERI08G08370, OMERI01G35740, OMERI06G07130, OMERI11G04470, OMERI06G24370, OMERI05G00880, OMERI01G19430, OMERI08G16500,
OMERI06G01950, OMERI09G12250, OMERI06G14910, OMERI03G10820, OMERI02G08810, OMERI03G02750, OMERI03G06080, OMERI08G15790, OMERI08G15660, OMERI01G38960, OMERI04G01400, OMERI07G02990, OMERI04G26070, OMERI10G11080, OMERI06G12420, OMERI02G30890, OMERI08G15540, OMERI02G15030, OMERI02G23650, OMERI06G13750, OMERI05G04240, OMERI03G35340, OMERI02G30520, OMERI03G21020, OMERI02G16840,
OMERI06G19280, OMERI08G16830, OMERI03G13380, OMERI07G04350, OMERI02G18660, OMERI03G21850, OMERI02G16100, OMERI03G08320, OMERI10G07820, OMERI09G00390, OMERI06G14320, OMERI12G09680, OMERI09G04960, OMERI08G12490, OMERI03G21960, OMERI12G08530, OMERI01G36710, OMERI04G06330, OMERI03G38280, OMERI06G20290, OMERI05G18810, OMERI05G00640, OMERI02G27140, OMERI03G35430, OMERI03G25610,
OMERI06G22760, OMERI03G29250, OMERI11G16970, OMERI06G16110, OMERI04G12270, OMERI07G06320, OMERI06G27000, OMERI04G07290, NCRNA_84, OMERI07G19050, OMERI01G00660, OMERI02G25610, OMERI03G04100, OMERI06G25950, OMERI07G12600, OMERI05G16380, OMERI06G12170, OMERI07G05480, OMERI03G23860, OMERI04G21510, OMERI02G00100, OMERI03G35990, OMERI01G07250, OMERI04G21740, OMERI01G24040,
OMERI01G06590, OMERI07G03800, OMERI09G00400, PURA, OMERI07G16570, OMERI11G05400, OMERI03G21350, OMERI12G10800, OMERI03G02840, OMERI12G01000, OMERI11G02090, OMERI11G01780, OMERI03G22580, OMERI02G20810, OMERI04G14480, OMERI11G15360, OMERI01G35660, OMERI01G28280, OMERI07G23520, OMERI09G05290, OMERI09G13560, OMERI06G19370, OMERI08G04630, OMERI01G09720, OMERI11G17350,
OMERI12G03370, OMERI01G42420, OMERI04G12010, OMERI08G01870, OMERI08G15770, OMERI02G03070, OMERI03G31260, OMERI07G12230, OMERI01G16600, OMERI03G20150, OMERI01G07460, OMERI06G10610, OMERI04G20360, OMERI05G22940, OMERI03G22500, OMERI06G24020, OMERI02G00530, OMERI02G30920, OMERI12G13580, OMERI09G02230, OMERI07G09820, OMERI08G07650, OMERI08G08970, OMERI11G17320, OMERI04G09450,
OMERI03G29660, OMERI05G23490, OMERI01G41150, OMERI05G18070, OMERI06G20950, OMERI01G12490, OMERI01G41560, OMERI09G13570, OMERI07G13000, OMERI01G30810, OMERI01G20100, OMERI02G28520, OMERI11G11550, OMERI09G06590, OMERI05G22020, OMERI03G25560, OMERI01G29350, OMERI01G00560, OMERI12G13340, OMERI09G09580, OMERI08G05340, OMERI02G14540, OMERI09G14000, OMERI12G05490, OMERI07G20170,
OMERI03G03160, OMERI03G01040, OMERI01G23800, OMERI04G03610, OMERI04G09580, OMERI02G07700, OMERI04G00720, OMERI07G19220, OMERI09G13540, OMERI05G13000, OMERI02G36200, OMERI02G24060, OMERI07G13110, OMERI08G05450, OMERI07G12770, OMERI08G08540, OMERI11G10230, OMERI08G18570, OMERI06G13710, OMERI04G08360, NCRNA_855, OMERI04G21710, OMERI07G01390, OMERI03G26490, OMERI02G26740,
OMERI04G06890, OMERI01G37490, OMERI05G10420, OMERI01G37050, OMERI04G15110, OMERI01G13730, OMERI07G00010, OMERI11G12820, OMERI12G11140, OMERI01G32530, OMERI08G01330, OMERI02G01460, OMERI03G28230, OMERI04G07060, OMERI02G02350, OMERI02G10810, OMERI02G16200, OMERI07G01020, OMERI06G10330, OMERI04G24780, OMERI05G03080, OMERI01G20030, OMERI06G03200, OMERI03G12930, OMERI11G14810,
OMERI02G22580, OMERI06G11610, OMERI04G08130, OMERI03G23500, OMERI04G11040, OMERI06G11850, OMERI08G09480, OMERI04G20640, OMERI03G28020, OMERI01G07070, OMERI03G19360, OMERI08G01960, OMERI07G09540, OMERI07G04510, OMERI02G11470, OMERI01G17410, OMERI01G22830, OMERI06G01960, OMERI11G10870, OMERI10G11700, OMERI06G08660, OMERI11G13290, OMERI08G09060, OMERI08G00520, OMERI09G06720,
OMERI09G05180, OMERI12G15120, OMERI03G08110, OMERI06G12700, OMERI01G18680, OMERI02G14980, OMERI12G02110, OMERI02G11590, OMERI01G08580, OMERI04G19880, OMERI10G10830, OMERI10G10470, OMERI05G09220, OMERI04G19750, OMERI04G02390, OMERI05G22950, OMERI09G15120, OMERI05G12500, OMERI06G27970, OMERI12G03250, NCRNA_566, OMERI02G04790, OMERI01G06750, OMERI02G29050, OMERI09G10770,
OMERI04G04200, OMERI08G02620, OMERI01G13710, OMERI08G03840, OMERI02G07870, OMERI02G03190, OMERI09G14900, OMERI05G19340, OMERI02G20390, OMERI03G19870, OMERI03G25390, OMERI10G13940, OMERI07G22130, NCRNA_1113, OMERI04G23280, OMERI03G15730, OMERI08G01010, OMERI02G33260, OMERI09G14380, OMERI08G04090, OMERI11G07970, OMERI02G13840, OMERI03G33100, OMERI02G25660, OMERI01G06420,
OMERI02G02380, OMERI04G21020, OMERI09G14710, OMERI11G05650, OMERI02G03830, OMERI10G15150, OMERI03G27750, OMERI08G08350, OMERI07G18670, OMERI05G00810, OMERI10G12010, OMERI06G18820, OMERI04G07110, OMERI08G01650, OMERI01G03010, OMERI01G09280, OMERI03G11750, OMERI12G09580, OMERI02G17080, OMERI05G13910, OMERI11G14360, OMERI09G11300, OMERI04G07180, OMERI01G03910, OMERI04G03730,
OMERI06G12920, OMERI12G08520, OMERI07G02870, OMERI01G08340, OMERI07G02590, OMERI10G07640, OMERI01G21670, OMERI03G33180, OMERI05G19510, OMERI07G07530, OMERI11G07980, OMERI08G16690, OMERI04G08860, OMERI11G09270, OMERI06G18040, OMERI02G33930, OMERI12G08240, OMERI03G33860, OMERI09G05230, OMERI01G01760, OMERI02G00380, OMERI08G11710, OMERI04G02950, OMERI09G08130, OMERI03G32900,
OMERI01G08650, OMERI07G07910, OMERI05G11980, OMERI05G15520, OMERI06G24400, OMERI03G35360, OMERI06G20510, OMERI01G02430, OMERI04G05550, OMERI06G20360, OMERI01G42020, OMERI01G21200, OMERI03G02240, OMERI12G07180, OMERI12G11390, OMERI06G08430, OMERI07G03350, OMERI01G12010, OMERI07G11910, OMERI02G01020, OMERI02G22870, OMERI11G09250, OMERI10G13040, OMERI10G11720, OMERI02G35790,
OMERI04G00090, OMERI02G17290, OMERI02G06850, OMERI03G34200, OMERI09G02850, OMERI07G09230, OMERI08G18020, OMERI05G23000, OMERI06G25090, OMERI12G10620, OMERI03G18030, OMERI11G05790, OMERI04G22970, OMERI12G07080, OMERI12G07740, OMERI10G04500, OMERI03G09700, OMERI03G11910, OMERI03G20190, OMERI01G26300, OMERI09G08490, OMERI01G03450, OMERI07G09200, OMERI05G16450, OMERI05G19470,
OMERI04G01510, OMERI06G14810, OMERI08G12650, OMERI01G11330, OMERI01G26060, OMERI01G24770, OMERI02G22980, OMERI07G04000, OMERI03G30950, OMERI05G02640, OMERI03G10680, OMERI02G16350, OMERI01G10120, OMERI03G25720, OMERI11G07130, OMERI02G19660, OMERI02G14500, OMERI02G20380, OMERI11G15310, OMERI11G06620, OMERI01G07660, OMERI03G06160, OMERI04G21540, OMERI10G09610, OMERI09G06410,
OMERI08G16900, OMERI08G06490, OMERI02G31480, OMERI04G14120, OMERI04G22650, OMERI10G02770, OMERI01G20420, OMERI09G12430, OMERI04G24060, OMERI02G34320, OMERI12G10350, OMERI10G12800, OMERI06G05210, OMERI06G02050, OMERI01G05290, OMERI07G01070, OMERI07G18300, OMERI02G04620, OMERI04G05500, OMERI02G18180, OMERI01G23770, OMERI02G36180, OMERI12G08050, OMERI11G12560, OMERI05G02710,
OMERI11G17300, OMERI01G24980, OMERI06G04320, OMERI02G04070, OMERI10G03340, OMERI07G05670, OMERI03G34970, OMERI11G15520, OMERI01G28250, OMERI12G14250, OMERI02G18400, OMERI01G25110, OMERI02G26870, OMERI03G05280, OMERI12G13620, OMERI09G06600, TRNA_417, OMERI10G14720, OMERI06G25920, OMERI10G03990, OMERI03G19560, OMERI07G17990, OMERI08G11080, OMERI05G03010, OMERI03G25550,
OMERI05G04900, OMERI06G12060, OMERI01G35500, OMERI02G26970, OMERI11G15660, OMERI07G20210, OMERI06G16470, OMERI01G18790, OMERI07G21920, OMERI11G04310, OMERI06G25740, OMERI07G02370, OMERI06G24070, OMERI05G08440, OMERI01G11840, OMERI03G00650, OMERI05G15960, OMERI06G02140, OMERI01G09120, OMERI02G11050, OMERI01G41220, OMERI02G07170, OMERI04G17690, OMERI11G08800, OMERI12G10340,
MED20, OMERI06G23500, OMERI04G09230, OMERI08G01940, OMERI11G01880, OMERI03G07830, OMERI09G07890, OMERI10G10400, OMERI05G17340, OMERI07G01310, OMERI02G29190, OMERI03G30820, OMERI03G32870, OMERI06G23330, OMERI02G04910, OMERI03G30140, OMERI11G12700, OMERI06G26780, OMERI12G02910, OMERI07G07340, OMERI03G27080, OMERI04G06120, OMERI01G03960, OMERI09G07800, OMERI06G08720,
OMERI05G20540, OMERI06G26840, OMERI09G11420, OMERI02G25100, OMERI06G19550, OMERI06G01360, OMERI04G15280, OMERI06G22200, OMERI11G02900, OMERI03G10040, OMERI07G07810, OMERI08G08310, OMERI07G00320, OMERI09G09590, OMERI01G16760, TRNA_520, OMERI05G04740, OMERI02G08940, OMERI03G13000, OMERI11G10110, OMERI05G05470, OMERI07G18940, OMERI02G14600, OMERI08G02280, OMERI02G23400,
OMERI01G32620, OMERI09G02500, OMERI01G02920, OMERI11G01030, OMERI12G14320, OMERI09G06510, OMERI12G01120, OMERI03G12980, OMERI05G11960, OMERI03G17950, OMERI01G21680, OMERI01G32520, OMERI08G16160, OMERI12G12210, OMERI03G30700, OMERI03G27600, OMERI01G04670, OMERI01G15160, OMERI02G09220, OMERI12G01320, OMERI04G19690, OMERI09G14410, OMERI10G07450, OMERI02G08190, OMERI06G22010,
OMERI08G13130, OMERI06G16870, OMERI03G05320, NCRNA_407, OMERI05G11450, OMERI11G11790, OMERI04G19980, OMERI03G35500, OMERI03G27550, OMERI11G04730, OMERI04G04220, OMERI03G05780, OMERI05G11220, OMERI02G24850, OMERI02G25310, OMERI05G16950, OMERI12G01330, OMERI07G17980, OMERI05G01610, OMERI05G00530, OMERI02G31290, OMERI11G00890, OMERI06G15430, OMERI07G23800, OMERI03G34050,
OMERI04G03650, OMERI03G30980, OMERI10G05890, OMERI02G22240, OMERI05G04780, OMERI04G14540, OMERI12G09750, OMERI06G24750, OMERI01G37630, OMERI03G28110, OMERI05G21540, OMERI01G05860, OMERI01G09210, OMERI04G00740, OMERI02G28450, OMERI06G22730, OMERI02G11460, OMERI07G10270, OMERI08G07270, OMERI03G00730, OMERI03G18850, OMERI04G18600, OMERI01G07520, OMERI02G00170, OMERI12G08040,
OMERI07G18730, OMERI05G04510, OMERI07G04440, OMERI01G34370, OMERI03G02610, OMERI05G03150, OMERI04G02900, OMERI02G17950, OMERI01G08300, OMERI09G10140, NCRNA_1188, OMERI01G03760, NCRNA_1334, OMERI02G34940, OMERI03G15910, OMERI02G33300, OMERI09G00210, OMERI01G09240, OMERI05G18400, OMERI12G05340, OMERI03G33880, OMERI01G36660, OMERI06G17190, OMERI01G28460, OMERI01G23160,
OMERI08G08340, OMERI07G14720, OMERI02G32340, OMERI04G25470, OMERI09G01200, OMERI11G00060, OMERI05G00750, OMERI02G31150, OMERI09G12780, OMERI01G36210, OMERI01G22520, OMERI05G10710, OMERI06G07620, OMERI07G09750, OMERI02G34850, OMERI02G10160, OMERI08G12550, OMERI12G13250, OMERI01G09930, OMERI07G09760, OMERI07G08990, OMERI10G09100, OMERI08G15460, OMERI07G06200, OMERI09G12700,
OMERI02G10030, OMERI03G36280, OMERI01G37140, OMERI06G11060, OMERI03G03800, OMERI06G28260, OMERI10G06580, OMERI01G12170, OMERI08G15530, OMERI02G21780, OMERI06G23480, OMERI02G16930, OMERI02G35190, OMERI06G25020, OMERI08G11840, OMERI01G35300, OMERI03G30280, OMERI10G02580, OMERI02G34090, OMERI07G06970, OMERI07G07460, OMERI04G07840, OMERI09G08230, OMERI02G16730, OMERI01G25170,
OMERI03G31010, OMERI01G00450, OMERI07G20690, OMERI01G12950, OMERI11G00280, OMERI05G19950, OMERI06G08480, OMERI03G18160, OMERI02G19780, OMERI08G06880, OMERI02G07600, OMERI02G33480, OMERI01G16970, NCRNA_398, OMERI03G37610, OMERI04G13210, OMERI08G12140, OMERI05G23410, OMERI05G08290, OMERI07G07870, OMERI02G20120, OMERI11G10500, OMERI03G23630, OMERI05G06970, OMERI10G10940,
OMERI04G13870, OMERI08G16620, OMERI11G14320, OMERI06G00020, OMERI04G07790, OMERI08G01540, OMERI09G14290, OMERI03G03250, OMERI06G04490, OMERI01G09340, OMERI02G07070, OMERI02G03900, OMERI10G02450, OMERI04G22940, OMERI09G09760, OMERI04G17630, OMERI02G27510, OMERI01G21600, OMERI06G27110, OMERI08G00880, OMERI04G17590, OMERI12G10500, OMERI05G15150, OMERI11G12380, OMERI09G01790,
OMERI12G00420, OMERI07G19180, OMERI08G14280, OMERI03G28870, OMERI06G07570, OMERI10G03160, OMERI08G02670, OMERI05G01670, OMERI11G00530, OMERI07G19610, OMERI11G17980, OMERI01G19750, OMERI07G14530, OMERI03G20220, OMERI07G15860, OMERI07G21070, OMERI01G12730, OMERI01G08490, OMERI05G04050, OMERI11G15580, OMERI11G12900, OMERI05G17510, OMERI08G08210, OMERI12G11130, OMERI10G08540,
OMERI07G04730, OMERI02G28130, OMERI02G03410, OMERI05G13970, OMERI06G28020, OMERI05G08920, NCRNA_133, OMERI06G01330, OMERI03G31480, OMERI03G15240, OMERI06G11260, OMERI03G12920, OMERI07G09620, OMERI11G16470, OMERI12G10300, OMERI07G17090, OMERI08G16030, OMERI01G37720, OMERI02G14200, OMERI01G35320, OMERI02G07110, OMERI03G15200, OMERI07G13570, OMERI04G14660, OMERI11G04740,
OMERI06G18940, OMERI04G21170, OMERI10G09330, OMERI05G11820, OMERI12G02070, OMERI07G21720, OMERI11G01120, OMERI01G04030, OMERI05G07720, OMERI06G16960, OMERI11G14770, OMERI05G09900, OMERI10G14040, OMERI10G03490, OMERI06G26320, OMERI03G19280, OMERI01G40850, OMERI09G03930, OMERI04G02580, OMERI06G24580, OMERI09G02590, OMERI12G12840, OMERI01G04860, OMERI09G01680, OMERI02G27220,
OMERI01G05300, OMERI03G13590, OMERI03G37350, OMERI12G04540, OMERI05G01100, OMERI02G22400, OMERI07G03030, OMERI12G03690, OMERI06G24700, OMERI02G19260, OMERI09G11660, OMERI11G10270, OMERI01G41830, OMERI09G09750, OMERI11G04260, OMERI07G08780, OMERI04G10540, OMERI03G38150, OMERI07G04520, OMERI09G02000, OMERI06G03110, NCRNA_1886, OMERI03G29850, OMERI04G02760, OMERI08G08700,
OMERI11G14800, OMERI11G03570, OMERI07G01060, OMERI07G21820, OMERI05G13220, OMERI03G09810, OMERI07G14650, OMERI06G16690, OMERI01G09460, OMERI11G15220, OMERI05G02990, OMERI02G26670, OMERI02G00270, OMERI12G08330, OMERI04G15230, OMERI04G04940, OMERI11G03280, OMERI01G18930, OMERI11G11130, OMERI07G13700, OMERI04G17830, OMERI10G04210, OMERI10G14480, OMERI12G01510, OMERI10G03580,
OMERI06G08230, OMERI03G28820, OMERI03G03520, OMERI02G00360, OMERI09G10440, OMERI01G03220, OMERI02G26590, OMERI12G00570, OMERI07G07110, OMERI03G13290, OMERI02G14040, OMERI04G13600, OMERI04G12370, OMERI01G16020, OMERI05G17800, OMERI02G24610, OMERI06G24360, OMERI10G04830, OMERI06G02990, OMERI06G24620, OMERI04G09700, OMERI05G20460, OMERI10G00770, NCRNA_1229, OMERI10G00800,
OMERI04G21990, OMERI01G09770, OMERI10G12550, OMERI02G23920, OMERI11G15720, OMERI09G11060, OMERI12G00770, OMERI01G19950, OMERI09G01060, OMERI09G11250, OMERI03G29440, OMERI08G08230, OMERI05G08380, OMERI01G39350, OMERI04G12710, OMERI08G17780, OMERI06G22160, OMERI04G04750, OMERI11G12570, OMERI02G33120, OMERI04G04990, OMERI01G03130, OMERI11G03740, OMERI12G11010, OMERI04G19960,
NCRNA_926, OMERI11G03360, OMERI01G41770, OMERI03G17520, NCRNA_6955, OMERI01G31320, OMERI02G18460, OMERI06G00970, OMERI06G08240, OMERI05G19130, OMERI02G01480, OMERI02G17160, OMERI09G10910, OMERI05G09640, OMERI12G08890, OMERI05G17560, OMERI06G25340, OMERI05G03580, OMERI01G11260, OMERI09G02580, OMERI01G21440, OMERI06G10440, OMERI03G21120, OMERI01G22900, OMERI09G04790,
OMERI12G12370, OMERI03G26750, OMERI04G19540, OMERI10G01160, NCRNA_964, OMERI03G13470, OMERI04G02730, OMERI06G23650, OMERI05G08720, OMERI01G20400, OMERI12G04420, OMERI10G13310, OMERI03G23130, OMERI03G00880, OMERI01G38550, OMERI02G15210, OMERI11G16820, OMERI03G32800, OMERI01G32580, OMERI02G34430, OMERI05G03650, OMERI01G03440, OMERI10G01650, NCRNA_315, OMERI06G22240,
OMERI01G21430, OMERI02G26770, OMERI03G07310, OMERI11G19380, OMERI02G30470, OMERI01G39370, OMERI04G07560, OMERI12G13070, OMERI02G11670, OMERI04G02190, OMERI10G04800, OMERI11G01390, OMERI03G21870, NCRNA_246, OMERI02G09960, OMERI08G03760, OMERI03G13420, OMERI03G08600, OMERI06G01300, OMERI07G14950, OMERI11G16130, OMERI01G17450, OMERI06G02580, OMERI10G04240, OMERI07G09810,
OMERI06G10600, OMERI08G13630, OMERI01G27340, OMERI01G21960, OMERI04G12530, OMERI01G14670, OMERI06G25510, OMERI02G35360, OMERI01G07110, OMERI07G09880, OMERI01G25160, OMERI04G05360, OMERI06G01420, OMERI03G34900, TRNA_552, OMERI06G21580, OMERI03G26760, OMERI06G27580, OMERI12G14460, OMERI07G07010, OMERI06G25290, OMERI07G18750, OMERI08G03110, OMERI03G31060, OMERI02G01880,
OMERI02G03390, OMERI07G04270, OMERI07G08770, OMERI01G23060, OMERI03G22770, OMERI05G20010, OMERI10G13100, OMERI01G12200, OMERI03G24400, OMERI02G20930, OMERI02G04590, OMERI03G28300, OMERI01G27980, OMERI09G14330, OMERI06G05960, OMERI02G06630, OMERI09G12130, OMERI09G07940, OMERI08G07500, OMERI01G14940, OMERI03G30880, OMERI11G14230, NCRNA_229, OMERI01G36410, OMERI03G33960,
OMERI03G05560, OMERI07G13920, OMERI07G08620, OMERI05G20060, OMERI03G18140, OMERI03G07120, OMERI05G07140, OMERI08G05810, OMERI02G23760, OMERI07G15320, OMERI08G01430, OMERI06G05160, OMERI06G20630, OMERI07G14120, OMERI01G29890, OMERI08G00550, OMERI02G11370, OMERI01G20410, OMERI05G00660, OMERI05G14340, OMERI08G12240, OMERI06G05900, OMERI12G09980, OMERI12G11660, OMERI01G08450,
OMERI07G21760, OMERI03G15080, OMERI05G11210, OMERI02G12310, OMERI03G21740, OMERI08G07470, OMERI04G26210, OMERI03G02050, OMERI01G39490, OMERI06G15310, OMERI01G12450, OMERI03G12710, OMERI02G19770, OMERI05G10530, OMERI11G01280, OMERI02G01620, OMERI08G17330, OMERI01G30280, OMERI05G04020, OMERI02G20330, OMERI09G09310, OMERI04G08050, OMERI10G13950, OMERI01G33210, OMERI10G14570,
OMERI04G10420, OMERI09G13040, OMERI12G06100, OMERI07G20360, OMERI02G21590, OMERI01G00170, OMERI10G13270, OMERI02G13740, OMERI06G05810, NCRNA_1005, OMERI09G03610, OMERI02G33510, OMERI03G16570, OMERI04G13420, OMERI07G09000, OMERI10G11520, OMERI10G03190, OMERI01G38980, OMERI02G33610, OMERI04G06000, OMERI10G11250, OMERI06G26250, OMERI11G00290, OMERI04G15390, OMERI04G08770,
OMERI01G26470, OMERI11G11610, OMERI01G34590, OMERI03G37380, OMERI11G12120, OMERI12G09990, OMERI10G11090, OMERI03G24620, OMERI07G21360, OMERI10G00210, OMERI06G09970, OMERI01G21020, OMERI03G06970, OMERI05G23510, OMERI07G20720, OMERI02G18040, OMERI11G18090, OMERI03G15500, OMERI02G04870, OMERI04G20280, OMERI12G11260, OMERI06G07360, OMERI09G03280, OMERI04G10240, OMERI05G17900,
OMERI04G09300, OMERI01G21030, OMERI02G22300, OMERI02G14010, OMERI10G10810, OMERI01G12160, OMERI03G26630, OMERI02G33430, OMERI02G33970, OMERI07G03710, OMERI04G09620, OMERI02G19920, OMERI10G03330, OMERI03G34250, OMERI09G06230, OMERI03G14640, OMERI12G07660, OMERI03G23950, OMERI04G26230, NCRNA_6952, OMERI04G17240, OMERI11G09980, OMERI03G34150, OMERI09G02670, OMERI04G09690,
OMERI03G01840, OMERI03G08220, OMERI07G09290, OMERI01G36540, OMERI03G04700, OMERI01G15270, OMERI12G08560, OMERI02G08040, OMERI06G25650, OMERI08G10180, OMERI06G21490, OMERI04G16930, OMERI09G07850, OMERI10G07780, OMERI02G33810, OMERI02G19940, OMERI03G03400, OMERI02G03240, OMERI02G20130, OMERI02G16060, NCRNA_469, OMERI06G22860, OMERI03G23040, OMERI02G26620, OMERI04G06870,
OMERI07G23090, OMERI01G26640, OMERI04G14160, OMERI05G18050, OMERI10G15060, OMERI02G33320, OMERI03G22990, OMERI01G13360, OMERI05G07190, OMERI02G20620, OMERI06G20230, OMERI03G13730, OMERI04G14570, OMERI07G17080, OMERI12G14020, OMERI04G24270, OMERI07G05020, OMERI01G42050, OMERI01G02260, OMERI07G00250, OMERI05G11760, OMERI03G19090, OMERI03G29690, OMERI04G24950, OMERI01G02040,
OMERI05G16520, OMERI03G12940, OMERI07G03450, OMERI07G13200, OMERI05G19160, OMERI01G01380, OMERI12G12800, OMERI02G25440, OMERI02G27080, OMERI07G19920, OMERI08G00420, OMERI07G04250, OMERI01G04160, OMERI03G19170, OMERI01G33310, OMERI11G17270, OMERI04G08240, OMERI09G05050, OMERI10G14880, OMERI01G35870, OMERI09G10810, OMERI02G29200, OMERI02G01360, OMERI02G21060, OMERI12G15080
